Pathway: Tyrosine metabolism - Streptomyces cyclosori cg36
KEGG pathway aliq00350
Organism: Streptomyces cyclosori cg36
The steps and any description are KEGG's general ones. This genome's genes are matched to them by orthology.
Only part of this genome's gene assignments is listed here.
Class: Metabolism > Amino acid metabolism

Reactions
  4-Fumarylacetoacetate => Acetoacetate + Fumarate. Acetoacetate + Fumarate <=> 4-Fumarylacetoacetate + H2O (R01364, EC 3.7.1.2). Catalysed by fumarylacetoacetase: fahA (AB5J87_15120).
